Organism: Paenibacillus bovis. Proteins placed by automatic annotation (unreviewed entries).

Sub-pathway: sn-glycerol 3-phosphate from glycerol
Step 1 of 1: glycerol kinase (EC 2.7.1.30). Genes: glpK (AR543_21570, A0A172ZL71)
  glycerol + ATP = sn-glycerol 3-phosphate + ADP + H(+) [RHEA:21644]

Sub-pathway: glycerone phosphate from sn-glycerol 3-phosphate (anaerobic route)
Step 1 of 1: glycerol-3-phosphate dehydrogenase (EC 1.1.5.3). Genes: AR543_21560 (A0A172ZNL6)
  a quinone + sn-glycerol 3-phosphate = dihydroxyacetone phosphate + a quinol [RHEA:18977]

Pathway: glycerol degradation via glycerol kinase pathway (polyol metabolism) in Paenibacillus bovis.
